Nucleotide metabolism > purines > ribonucleotide (RN) anabolism > aminoimidazole RN synthase
Helianthus annuus, MapMan bin assignment (PLAZA 5.0)

Identifier: 6.1.1.5
Parent bin: Nucleotide metabolism > purines > ribonucleotide (RN) anabolism

Genes assigned to this bin (2):
- HanXRQChr17g0540071
- HanXRQChr06g0174841
